Cysteine and methionine metabolism in [Staphylococcus] sp. CAG:324 (metagenomic species pangenome msp_0811)
Subsystem of Gut microbiome atlas model msp_0811, a genome-scale metabolic model of [Staphylococcus] sp. CAG:324 (metagenomic species pangenome msp_0811). It holds 23 reactions.
The model file names no subsystems; reactions are grouped by the subsystem or pathway that their identifiers have in BiGG, VMH, KEGG or MetaCyc, so a group may be only a fragment of its pathway.

reaction | equation | compartment | EC | gene rule | PMID
rxn00423: serine O-acetyltransferase | Acetyl-CoA + L-Serine → CoA + O-Acetyl-L-serine | cytosol | 2.3.1.30 | - | -
rxn00649: O3-Acetyl-L-serine acetate-lyase (adding hydrogen sulfide) | H2S + O-Acetyl-L-serine → Acetate + H+ + L-Cysteine | cytosol | 2.5.1.47, 2.5.1.65, 4.2.99.8 | - | -
rxn02246: O3-Acetyl-L-serine acetate-lyase (adding hydrogen sulfide) | Acetate + S-sulfocysteine → H2S2O3 + O-Acetyl-L-serine | cytosol | 2.5.1.47, 2.5.1.48 | - | -
rxn00645: L-Cysteine:oxygen oxidoreductase | O2 + L-Cysteine → H+ + 3-Sulfinoalanine | cytosol | 1.13.11.20 | - | -
rxn00647: L-Cysteine:2-oxoglutarate aminotransferase | 2-Oxoglutarate + L-Cysteine ⇌ L-Glutamate + Mercaptopyruvate | cytosol | 2.6.1.3, 2.6.1.1 | - | -
rxn01757: L-Cysteate:2-oxoglutarate aminotransferase | 2-Oxoglutarate + L-Cysteate ⇌ L-Glutamate + 3-Sulfopyruvate | cytosol | 2.6.1.1 | - | -
rxn01906: 3-Sulfino-L-alanine:2-oxoglutarate aminotransferase | L-Glutamate + 3-Sulfinopyruvate → 2-Oxoglutarate + 3-Sulfinoalanine | cytosol | 2.6.1.1 | - | -
rxn05108: 2-keto-4-methylthiobutyrate transamination | L-Glutamate + 4-methylthio 2-oxobutyrate ⇌ 2-Oxoglutarate + L-Methionine | cytosol | 2.6.1.5, 2.6.1.57 | - | -
rxn00126: ATP:L-methione S-adenosyltransferase | H2O + ATP + L-Methionine ⇌ Phosphate + PPi + S-Adenosyl-L-methionine | cytosol | 2.5.1.6 | - | -
rxn00127: S-Adenosyl-L-methionine carboxy-lyase | S-Adenosyl-L-methionine + H+ → CO2 + S-Adenosylmethioninamine | cytosol | 4.1.1.50 | - | -
rxn01406: S-Adenosylmethioninamine:putrescine 3-aminopropyltransferase | Putrescine + S-Adenosylmethioninamine → H+ + 5-Methylthioadenosine + Spermidine | cytosol | 2.5.1.16 | - | -
rxn01021: Methylthioadenosine methylthioribohydrolase | H2O + 5-Methylthioadenosine ⇌ Adenine + 5-Methylthio-D-ribose | cytosol | 3.2.2.16, 3.2.2.9 | - | -
rxn00143: S-Adenosyl-L-homocysteine homocysteinylribohydrolase | H2O + S-Adenosyl-homocysteine ⇌ Adenine + S-Ribosylhomocysteine | cytosol | 3.2.2.9 | - | -
rxn01022: 5'-Methylthioadenosine:orthophosphate | Phosphate + H+ + 5-Methylthioadenosine ⇌ Adenine + methylthioribose-1-phosphate | cytosol | 2.4.2.28 | - | -
rxn03057: 5-Methylthio-5-deoxy-D-ribose-1-phosphate ketol-isomerase | methylthioribose-1-phosphate ⇌ methylthioribulose-1-phosphate | cytosol | 5.3.1.23 | - | -
rxn05104: S-Methyl-5-thio-D-ribulose-1-phosphate hydro-lyase | methylthioribulose-1-phosphate → H2O + 2,3-diketo5-methylthio-1-phosphopentane | cytosol | 4.2.1.109 | - | -
rxn06799: S-Adenosyl-L-methionine:DNA (cytosine-5-)-methyltransferase | S-Adenosyl-L-methionine + DNA cytosine → S-Adenosyl-homocysteine + H+ + DNA 5-methylcytosine | cytosol | 2.1.1.37 | - | -
rxn02228: 3-Mercaptolactate:NAD+ oxidoreductase | NADH + H+ + Mercaptopyruvate → NAD + 3-Mercaptolactate | cytosol | 1.1.1.27 | - | -
rxn00426: L-Serine hydro-lyase (deaminating) | L-Serine ⇌ H2O + Dehydroalanine | cytosol | 4.3.1.17 | - | -
rxn00693: 5-Methyltetrahydrofolate:L-homocysteine S-methyltransferase | 5-Methyltetrahydrofolate + Homocysteine → L-Methionine + Tetrahydrofolate | cytosol | 2.1.1.13, 2.1.1.14 | - | -
rxn01303: Acetyl-CoA:L-homoserine O-acetyltransferase | Acetyl-CoA + L-Homoserine → CoA + O-Acetyl-L-homoserine | cytosol | 2.3.1.31 | - | -
rxn01304: Succinyl-CoA:L-homoserine O-succinyltransferase | Succinyl-CoA + L-Homoserine → CoA + O-Succinyl-L-homoserine | cytosol | 2.3.1.46 | - | -
rxn07450: L-cysteate bisulfite-lyase (deaminating) | H2O + L-Cysteate → NH3 + Pyruvate + Sulfite | cytosol | 4.4.1.25 | - | -